Pentose phosphate pathway - Mycoplasma leachii PG50
KEGG pathway mlc00030
Organism: Mycoplasma leachii PG50 (Prokaryotes > Bacteria > Mycoplasmatota > Mycoplasma)
Derived from the reference map by orthology, which does not show that the pathway is active here.
Class: Metabolism > Carbohydrate metabolism

Pentose phosphate pathway (Pentose phosphate cycle) (module M00004, partly present):
Step 1: beta-D-Glucose 6-phosphate => D-Glucono-1,5-lactone 6-phosphate. Reaction R02736 or R10907. No gene is listed for this step.
Step 2: D-Glucono-1,5-lactone 6-phosphate => 6-Phospho-D-gluconate. Reaction R02035. No gene is listed for this step.
Step 3: 6-Phospho-D-gluconate => D-Ribulose 5-phosphate. 6-Phospho-D-gluconate + NADP+ <=> D-Ribulose 5-phosphate + CO2 + NADPH + H+ (R01528, EC 1.1.1.44). Catalysed by 6-phosphogluconate dehydrogenase: gnd (MSB_A0473). Alternatively: 6-Phospho-D-gluconate + NAD+ <=> D-Ribulose 5-phosphate + CO2 + NADH + H+ (R10221, EC 1.1.1.343). Catalysed by 6-phosphogluconate dehydrogenase: gnd.
Step 4: D-Ribulose 5-phosphate <=> D-Xylulose 5-phosphate (R01529, EC 5.1.3.1). Catalysed by ribulose-phosphate 3-epimerase: MSB_A0597, MSB_A0311.
Step 5: From the product of step 3: D-Ribulose 5-phosphate <=> D-Ribose 5-phosphate. D-Ribose 5-phosphate <=> D-Ribulose 5-phosphate (R01056, EC 5.3.1.6). Catalysed by ribose 5-phosphate isomerase B: rpiB (MSB_A0123).
Step 6: D-Ribose 5-phosphate + D-Xylulose 5-phosphate <=> Sedoheptulose 7-phosphate + D-Glyceraldehyde 3-phosphate. Sedoheptulose 7-phosphate + D-Glyceraldehyde 3-phosphate <=> D-Ribose 5-phosphate + D-Xylulose 5-phosphate (R01641, EC 2.2.1.1). Catalysed by transketolase: tkt (MSB_A0615).
Step 7: Sedoheptulose 7-phosphate + D-Glyceraldehyde 3-phosphate <=> D-Erythrose 4-phosphate + D-Fructose 6-phosphate. Reaction R08575. No gene is listed for this step.
Step 8: D-Erythrose 4-phosphate + D-Xylulose 5-phosphate <=> D-Fructose 6-phosphate + D-Glyceraldehyde 3-phosphate. D-Fructose 6-phosphate + D-Glyceraldehyde 3-phosphate <=> D-Erythrose 4-phosphate + D-Xylulose 5-phosphate (R01067, EC 2.2.1.1). Catalysed by transketolase: tkt.
Step 9: D-Fructose 6-phosphate <=> alpha-D-Glucose 6-phosphate. alpha-D-Glucose 6-phosphate <=> D-Fructose 6-phosphate (R13199, EC 5.3.1.9). Catalysed by glucose-6-phosphate isomerase: pgi (MSB_A0478).
Step 10: alpha-D-Glucose 6-phosphate <=> beta-D-Glucose 6-phosphate (R02739, EC 5.3.1.9). Catalysed by glucose-6-phosphate isomerase: pgi.

Formaldehyde assimilation, ribulose monophosphate pathway (module M00345, partly present):
Step 1: D-Ribulose 5-phosphate + Formaldehyde <=> D-arabino-Hex-3-ulose 6-phosphate. Reaction R05338. No gene is listed for this step.
Step 2: D-arabino-Hex-3-ulose 6-phosphate <=> D-Fructose 6-phosphate. Reaction R05339. No gene is listed for this step.
Step 3: D-Fructose 6-phosphate => D-Fructose 1,6-bisphosphate. ATP + D-Fructose 6-phosphate <=> ADP + D-Fructose 1,6-bisphosphate (R00756, EC 2.7.1.11). Catalysed by 6-phosphofructokinase 1: pfkA (MSB_A0268).
Step 4: D-Fructose 1,6-bisphosphate <=> D-Glyceraldehyde 3-phosphate. D-Fructose 1,6-bisphosphate <=> Glycerone phosphate + D-Glyceraldehyde 3-phosphate (R01068, EC 4.1.2.13). Catalysed by fructose-bisphosphate aldolase, class II: fba (MSB_A0184).

Further reactions:
D-Ribose 5-phosphate <=> 5-Phospho-alpha-D-ribose 1-diphosphate. ATP + D-Ribose 5-phosphate <=> AMP + 5-Phospho-alpha-D-ribose 1-diphosphate (R01049, EC 2.7.6.1). Catalysed by ribose-phosphate pyrophosphokinase: prs (MSB_A0148).
D-Glyceraldehyde 3-phosphate => 3-Phospho-D-glycerate. D-Glyceraldehyde 3-phosphate + NADP+ + H2O <=> 3-Phospho-D-glycerate + NADPH + H+ (R01058, EC 1.2.1.9). Catalysed by glyceraldehyde-3-phosphate dehydrogenase (NADP+): MSB_A0474.
alpha-D-Glucose 6-phosphate <=> beta-D-Fructose 6-phosphate (R02740, EC 5.3.1.9). Catalysed by glucose-6-phosphate isomerase: pgi.
alpha-D-Ribose 1-phosphate <=> D-Ribose 5-phosphate (R01057, EC 5.4.2.2). Catalysed by phosphoglucomutase: MSB_A0787.
2-Deoxy-D-ribose 5-phosphate <=> D-Glyceraldehyde 3-phosphate. 2-Deoxy-D-ribose 5-phosphate <=> D-Glyceraldehyde 3-phosphate + Acetaldehyde (R01066, EC 4.1.2.4). Catalysed by deoxyribose-phosphate aldolase: deoC (MSB_A0786).

Modules complete in this genome:
PRPP biosynthesis, ribose-5P => PRPP (M00005)
